EMBL GEMs Bartonella rochalimae ATCC BAA 1498: Inorganic Ion Transport and Metabolism
Organism: Bartonella rochalimae ATCC BAA 1498
20 reactions and 11 genes.
The model file names no subsystems; reactions are grouped by the subsystem or pathway that their identifiers have in BiGG, VMH, KEGG or MetaCyc, so a group may be only a fragment of its pathway.

1. Calcium / sodium antiporter (1:1) (CAt6pp)
   Calcium [cytosol] + Sodium [periplasm] <-> Sodium [cytosol] + Calcium [periplasm]

2. Chloride transport out via proton antiport (2:1) (periplasm) (CLt3_2pp)
   H+ [cytosol] + 2 Chloride [periplasm] -> 2 Chloride [cytosol] + H+ [periplasm]

3. Cobalt (Co+2) transport out via proton antiport (periplasm) (COBALT2t3pp)
   Co2+ [cytosol] + H+ [periplasm] -> H+ [cytosol] + Co2+ [periplasm]
   Genes: WP_035006910.1

4. Copper transport in via permease (no H+) (CU2tpp)
   Cu2+ [periplasm] -> Cu2+ [cytosol]

5. Iron (III) transport via ABC system (periplasm to cytoplasm) (FE3abcpp), EC 3.6.3.30
   ATP [cytosol] + H2O [cytosol] + Fe3+ [periplasm] -> ADP [cytosol] + Fe3+ [cytosol] + H+ [cytosol] + Phosphate [cytosol]

6. Magnesium (Mg+2) ABC transporter (ubtake, periplasm) (MG2uabcpp), EC 3.6.3.2
   ATP [cytosol] + H2O [cytosol] + Magnesium [periplasm] -> ADP [cytosol] + H+ [cytosol] + Magnesium [cytosol] + Phosphate [cytosol]
   Genes: WP_035006293.1

7. Sodium proton antiporter (H:NA is 2) (periplasm) (NAt3_2pp)
   Sodium [cytosol] + 2 H+ [periplasm] -> 2 H+ [cytosol] + Sodium [periplasm]
   Genes: WP_035006252.1

8. Sodium transport out via proton antiport (cytoplasm to periplasm) (NAt3pp)
   Sodium [cytosol] + H+ [periplasm] -> H+ [cytosol] + Sodium [periplasm]
   Genes: WP_035005738.1

9. Ammonia reversible transport (periplasm) (NH4tpp)
   Ammonium [periplasm] <-> Ammonium [cytosol]
   Genes: none (spontaneous)

10. Nickle (Ni+2) transport out via proton antiport (periplasm) (NI2t3pp)
   Nickel [cytosol] + H+ [periplasm] -> H+ [cytosol] + Nickel [periplasm]
   Genes: WP_035006910.1

11. Salmochelin S4 Fe III transport via ABC system periplasm (SALCHS4FEabcpp)
   ATP [cytosol] + H2O [cytosol] + Salmochelin-S4-Fe-III [periplasm] -> ADP [cytosol] + H+ [cytosol] + Phosphate [cytosol] + Salmochelin-S4-Fe-III [cytosol]

12. Salmochelin S4 Fe III reduction Fe III unloading (SALCHS4FER3)
   Reduced riboflavin + 2 Salmochelin-S4-Fe-III -> 2 Fe2+ + 2 H+ + Riboflavin + 2 Salmochelin-S4  (cytosol)

13. Iron (Fe+2) transport out via proton antiport (periplasm) (FE2t3pp)
   Fe2+ [cytosol] + H+ [periplasm] -> H+ [cytosol] + Fe2+ [periplasm]
   Genes: WP_035006910.1

14. Salmochelin S4 transport secretion periplasm (SALCHS4tex)
   H+ [periplasm] + Salmochelin-S4 [periplasm] -> H+ [cytosol] + Salmochelin-S4 [extracellular space]

15. Sulfate transport in via proton symport (periplasm to cytoplasm) (SO4t2pp)
   H+ [periplasm] + Sulfate [periplasm] -> H+ [cytosol] + Sulfate [cytosol]

16. Zinc (Zn+2) transport out via proton antiport (periplasm) (ZN2t3pp)
   Zinc [cytosol] + H+ [periplasm] -> H+ [cytosol] + Zinc [periplasm]
   Genes: WP_035006910.1

17. Potassium transport in via proton symport (periplasm) (Kt2pp)
   H+ [periplasm] + Potassium [periplasm] -> H+ [cytosol] + Potassium [cytosol]
   Genes: WP_035007348.1 or (WP_035006962.1 and WP_035007348.1)

18. Potassium transport out via proton antiport (periplasm) (Kt3pp)
   Potassium [cytosol] + H+ [periplasm] -> H+ [cytosol] + Potassium [periplasm]
   Genes: WP_035005738.1 or WP_035007300.1

19. Manganese (Mn+2) transport out via proton antiport (periplasm) (MN2t3pp)
   Mn2+ [cytosol] + H+ [periplasm] -> H+ [cytosol] + Mn2+ [periplasm]
   Genes: WP_035006910.1

20. Manganese Mn2 transport via ABC system periplasm (MNabc_1), EC 3.6.3.35
   ATP [cytosol] + H2O [cytosol] + Mn2+ [periplasm] -> ADP [cytosol] + H+ [cytosol] + Mn2+ [cytosol] + Phosphate [cytosol]
   Genes: WP_035005484.1 and WP_035005486.1 and WP_035005488.1 and WP_035005494.1